Organism: Shinella granuli. Proteins placed by automatic annotation (unreviewed entries).

Sub-pathway: cob(II)yrinate a,c-diamide from precorrin-2 (aerobic route)
Step 9 of 10: hydrogenobyrinic acid a,c-diamide synthase (glutamine-hydrolyzing) (EC 6.3.5.9). Genes: cobB (EV665_101575, A0A4R2D527)
  hydrogenobyrinate + 2 L-glutamine + 2 ATP + 2 H2O = hydrogenobyrinate a,c-diamide + 2 L-glutamate + 2 ADP + 2 phosphate + 2 H(+) [RHEA:12544]

Sub-pathway: adenosylcobalamin from cob(II)yrinate a,c-diamide
Step 2 of 7: corrinoid adenosyltransferase (EC 2.5.1.17). Genes: EV665_101571 (A0A4R2D6N7)
  2 cob(II)yrinate a,c diamide + reduced [electron-transfer flavoprotein] + 2 ATP = 2 adenosylcob(III)yrinate a,c-diamide + 2 triphosphate + oxidized [electron-transfer flavoprotein] + 3 H(+) [RHEA:11528]
  2 cob(II)alamin + reduced [electron-transfer flavoprotein] + 2 ATP = 2 adenosylcob(III)alamin + 2 triphosphate + oxidized [electron-transfer flavoprotein] + 3 H(+) [RHEA:28671]
Step 2 of 7: corrinoid adenosyltransferase (EC 2.5.1.17). Genes: EV665_107238 (A0A4R2CYJ3)
  2 cob(II)alamin + reduced [electron-transfer flavoprotein] + 2 ATP = 2 adenosylcob(III)alamin + 2 triphosphate + oxidized [electron-transfer flavoprotein] + 3 H(+) [RHEA:28671]
  2 cob(II)yrinate a,c diamide + reduced [electron-transfer flavoprotein] + 2 ATP = 2 adenosylcob(III)yrinate a,c-diamide + 2 triphosphate + oxidized [electron-transfer flavoprotein] + 3 H(+) [RHEA:11528]
Step 5 of 7: adenosylcobinamide-phosphate guanylyltransferase (EC 2.7.7.62); adenosylcobinamide kinase (EC 2.7.1.156). Genes: EV665_101568 (A0A4R2DA29)
  adenosylcob(III)inamide phosphate + GTP + H(+) = adenosylcob(III)inamide-GDP + diphosphate [RHEA:22712]
  adenosylcob(III)inamide + ATP = adenosylcob(III)inamide phosphate + ADP + H(+) [RHEA:15769]
  adenosylcob(III)inamide + GTP = adenosylcob(III)inamide phosphate + GDP + H(+) [RHEA:15765]
Step 7 of 7: adenosylcobinamide-GDP ribazoletransferase (EC 2.7.8.26). Genes: cobS (EV665_11231, A0A4R2CMB2)
  alpha-ribazole 5'-phosphate + adenosylcob(III)inamide-GDP = adenosylcob(III)alamin 5'-phosphate + GMP + H(+) [RHEA:23560]
  alpha-ribazole + adenosylcob(III)inamide-GDP = adenosylcob(III)alamin + GMP + H(+) [RHEA:16049]

Not placed at a step:
Member: threonine-phosphate decarboxylase (EC 4.1.1.81). Genes: EV665_101576 (A0A4R2D3H9)
  O-phospho-L-threonine + H(+) = (R)-1-aminopropan-2-yl phosphate + CO2 [RHEA:11492]
Other members. Genes: EV665_111146 (A0A4R2CMW8), EV665_111145 (A0A4R2CNS4), EV665_111142 (A0A4R2CP89), EV665_111144 (A0A4R2CPK1), EV665_111141 (A0A4R2CQW3), EV665_111143 (A0A4R2CSS1), cobD (EV665_101577, A0A4R2D306), cobQ (EV665_101564, A0A4R2D4Y3)

Pathway: adenosylcobalamin biosynthesis (cofactor biosynthesis) in Shinella granuli.
